Hydrolases: acting on peptide bonds (peptidases) (EC 3.4) in the metabolic network rhea_ENTFA of Enterococcus faecalis (strain ATCC 700802 / V583)

- D-Ala-D-Ala dipeptidase: 2 D-alanine <=> D-alanyl-D-alanine + H2O [generic compartment 1]. Genes: EF_2293. EC 3.4.13.22
